Galactose metabolism - Parvimonas micra
KEGG pathway pmic00052
Organism: Parvimonas micra (Prokaryotes > Bacteria > other Bacillota > Parvimonas)
Derived from the reference map by orthology, which does not show that the pathway is active here.
Class: Metabolism > Carbohydrate metabolism

Reactions
UDP-alpha-D-galactose <=> UDP-glucose. UDP-glucose <=> UDP-alpha-D-galactose (R00291, EC 5.1.3.2). Catalysed by UDP-glucose 4-epimerase: NW74_02175.
D-Tagatose 6-phosphate <=> D-Tagatose 1,6-bisphosphate. D-Tagatose 6-phosphate + ATP <=> D-Tagatose 1,6-bisphosphate + ADP (R03236, EC 2.7.1.11). Catalysed by 6-phosphofructokinase 1: NW74_04260.
D-Tagatose 6-phosphate <=> D-Tagatose 1,6-bisphosphate. CTP + D-Tagatose 6-phosphate <=> CDP + D-Tagatose 1,6-bisphosphate (R03237, EC 2.7.1.11). Catalysed by 6-phosphofructokinase 1: NW74_04260.
D-Tagatose 6-phosphate <=> D-Tagatose 1,6-bisphosphate. UTP + D-Tagatose 6-phosphate <=> UDP + D-Tagatose 1,6-bisphosphate (R03238, EC 2.7.1.11). Catalysed by 6-phosphofructokinase 1: NW74_04260.
D-Tagatose 6-phosphate <=> D-Tagatose 1,6-bisphosphate. ITP + D-Tagatose 6-phosphate <=> IDP + D-Tagatose 1,6-bisphosphate (R03239, EC 2.7.1.11). Catalysed by 6-phosphofructokinase 1: NW74_04260.
D-Glucose 1-phosphate <=> UDP-glucose. UTP + D-Glucose 1-phosphate <=> Diphosphate + UDP-glucose (R00289, EC 2.7.7.9). Catalysed by UTP--glucose-1-phosphate uridylyltransferase: NW74_07560.
D-Glucose 1-phosphate <=> alpha-D-Glucose 6-phosphate (R00959, EC 5.4.2.2). Catalysed by phosphoglucomutase: NW74_05100.
